Ectoine biosynthesis in Qingshengfaniella alkalisoli

Class: Amine and polyamine biosynthesis. Proteins placed by automatic annotation (unreviewed entries).

Sub-pathway: L-ectoine from L-aspartate 4-semialdehyde
Step 1 of 3: diaminobutyrate--2-oxoglutarate transaminase (EC 2.6.1.76). Genes: ectB (FPZ52_18455, A0A5B8J175)
  L-2,4-diaminobutanoate + 2-oxoglutarate = L-aspartate 4-semialdehyde + L-glutamate [RHEA:11160]
Step 2 of 3: diaminobutyrate acetyltransferase (EC 2.3.1.178). Genes: ectA (FPZ52_18460, A0A5B8IAR6)
  L-2,4-diaminobutanoate + acetyl-CoA = (2S)-4-acetamido-2-aminobutanoate + CoA + H(+) [RHEA:16901]
Step 3 of 3: ectoine synthase (EC 4.2.1.108). Genes: ectC (FPZ52_18450, A0A5B8J1J4)
  (2S)-4-acetamido-2-aminobutanoate = L-ectoine + H2O [RHEA:17281]
